Secondary bile acid biosynthesis - Candidatus Sulfuricurvum sp. RIFRC-1
KEGG pathway sulr00121
Organism: Candidatus Sulfuricurvum sp. RIFRC-1 (Prokaryotes > Bacteria > Campylobacterota > Sulfuricurvum)
Derived from the reference map by orthology, which does not show that the pathway is active here.
Class: Metabolism > Lipid metabolism

Genes
B649_07490: 7-alpha-hydroxysteroid dehydrogenase [K00076; EC 1.1.1.159]
